Organism: Salvia miltiorrhiza Bunge
Source: RedsageCyc enzyme list, placed on PMN pathways by enzyme name (computationally predicted pathway/genome database)

Reaction steps:
1. UDP-α-D-glucuronate => UDP-α-D-galacturonate (EC 5.1.3.6)
   enzyme: UDP-glucuronate 4-epimerase, encoded by SMIL_00011922, SMIL_00029429, SMIL_00007137, SMIL_00013643, SMIL_00005136, SMIL_00026987, SMIL_00026988, SMIL_00026989, SMIL_00029776, SMIL_00029252, SMIL_00021193

Genes (11): SMIL_00011922, SMIL_00029429, SMIL_00007137, SMIL_00013643, SMIL_00005136, SMIL_00026987, SMIL_00026988, SMIL_00026989, SMIL_00029776, SMIL_00029252, SMIL_00021193

The pathway described above is: UDP-α-D-galacturonate biosynthesis I (from UDP-D-glucuronate)

Identifier: PWY-4861
Synonyms: UDP-galacturonic acid biosynthesis; UDP-GalA biosynthesis; UDP-D-galacturonate biosynthesis I (from UDP-D-glucuronate)
Pathway class: UDP-sugar Biosynthesis
Part of: UDP-sugars interconversion
Evidence in the reference record: computational

Summary (from the reference record of this pathway):
General Information: Galacturonate (GalA) is a major sugar residue of plant polysaccharides and a minor component of some plant arabinogalactan proteins [PMID 8727785]. GalA is also found in various cell-surface polysaccharides of different Gram-negative and Gram-positive bacteria (for review, see [PMID 15563616]). The incorporation of GalA into those polysaccharides is performed by transfer of the GalA residue from its activated nucleotide-sugar form: UDP-α-D-galacturonate (UDP-GalA). This nucleotide sugar is formed through the conversion of UDP-α-D-glucuronate (UDP-GlcA) to UDP-GalA by a nucleotide-sugar 4-epimerase. For some plants, the UDP-α-D-glucuronate biosynthesis (from myo-inositol) leading to the formation of UDP-GlcA from myo-inositol was shown to be a major source of UDP-GalA. However, myo-inositol is not always a quantitatively important source of carbon for cell wall uronide and pentose units.
